Pathway: One carbon pool by folate - Rufibacter radiotolerans
KEGG pathway ruf00670
Organism: Rufibacter radiotolerans (Prokaryotes > Bacteria > Bacteroidota > Rufibacter)
Genes are placed on KEGG's reference pathway by orthology. The organism may not use every step.
Only part of this genome's gene assignments is listed here.
Class: Metabolism > Metabolism of cofactors and vitamins

[Cysteine biosynthesis, homocysteine + serine => cysteine (module M00338, complete in this genome)]
(1) L-Serine + L-Homocysteine => L-Cystathionine. L-Serine + L-Homocysteine <=> L-Cystathionine + H2O (R01290, EC 4.2.1.22). Catalysed by cystathionine beta-synthase: TH63_14335.
(2) L-Cystathionine => L-Cysteine. L-Cystathionine + H2O <=> L-Cysteine + Ammonia + 2-Oxobutanoate (R01001, EC 4.4.1.1). Catalysed by cystathionine gamma-lyase: TH63_13440.

[Methionine degradation (module M00035, partly present)]
(1) L-Methionine => S-Adenosyl-L-methionine. Orthophosphate + Diphosphate + S-Adenosyl-L-methionine <=> ATP + L-Methionine + H2O (R00177, EC 2.5.1.6). Catalysed by S-adenosylmethionine synthetase: TH63_00730.
(2) S-Adenosyl-L-methionine => S-Adenosyl-L-homocysteine. Reaction R04858.
(3) S-Adenosyl-L-homocysteine => L-Homocysteine. S-Adenosyl-L-homocysteine + H2O <=> Adenosine + L-Homocysteine (R00192, EC 3.13.2.1). Catalysed by adenosylhomocysteinase: TH63_00955.
(4) L-Serine + L-Homocysteine => L-Cystathionine. Reaction R01290 (TH63_14335), as in step 1 of module M00338.

[C1-unit interconversion, prokaryotes (module M00140, partly present)]
(1) Tetrahydrofolate <=> 5,10-Methylenetetrahydrofolate. 5,10-Methylenetetrahydrofolate + Glycine + H2O <=> Tetrahydrofolate + L-Serine (R00945, EC 2.1.2.1). Catalysed by glycine hydroxymethyltransferase: glyA (TH63_17970).
(2) 5,10-Methylenetetrahydrofolate <=> 5,10-Methenyltetrahydrofolate. 5,10-Methylenetetrahydrofolate + NADP+ <=> 5,10-Methenyltetrahydrofolate + NADPH (R01220, EC 1.5.1.5). Catalysed by methylenetetrahydrofolate dehydrogenase (NADP+) / methenyltetrahydrofolate cyclohydrolase: TH63_06315.
(3) 5,10-Methenyltetrahydrofolate <=> 10-Formyltetrahydrofolate. 5,10-Methenyltetrahydrofolate + H2O <=> 10-Formyltetrahydrofolate + H+ (R01655, EC 3.5.4.9). Catalysed by methylenetetrahydrofolate dehydrogenase (NADP+) / methenyltetrahydrofolate cyclohydrolase: TH63_06315.
(4) 10-Formyltetrahydrofolate <=> Tetrahydrofolate. Reaction R00943.

[Further reactions]
  5-Methyltetrahydrofolate <=> Tetrahydrofolate. 5-Methyltetrahydrofolate + L-Homocysteine <=> Tetrahydrofolate + L-Methionine (R00946, EC 2.1.1.13). Catalysed by 5-methyltetrahydrofolate--homocysteine methyltransferase: TH63_14240.
  Tetrahydrofolate <=> 5,10-Methylenetetrahydrofolate. [Protein]-S8-aminomethyldihydrolipoyllysine + Tetrahydrofolate <=> Dihydrolipoylprotein + 5,10-Methylenetetrahydrofolate + Ammonia (R04125, EC 2.1.2.10). Catalysed by glycine cleavage system T protein (aminomethyltransferase): TH63_12740.
  5,10-Methylenetetrahydrofolate <=> Dihydrofolate. dUMP + 5,10-Methylenetetrahydrofolate <=> Dihydrofolate + dTMP (R02101, EC 2.1.1.45). Catalysed by thymidylate synthase: TH63_07255.
  Dihydrofolate <=> Tetrahydrofolate. Tetrahydrofolate + NAD+ <=> Dihydrofolate + NADH + H+ (R00936, EC 1.5.1.3). Catalysed by dihydrofolate reductase: TH63_03505.
  Dihydrofolate <=> Tetrahydrofolate. Tetrahydrofolate + NADP+ <=> Dihydrofolate + NADPH + H+ (R00939, EC 1.5.1.3). Catalysed by dihydrofolate reductase: TH63_03505.
  5,10-Methylenetetrahydrofolate => 5-Methyltetrahydrofolate. 5-Methyltetrahydrofolate + NAD+ <=> 5,10-Methylenetetrahydrofolate + NADH + H+ (R07168, EC 1.5.1.54). Catalysed by methylenetetrahydrofolate reductase (NADH): TH63_14245.
  5,10-Methenyltetrahydrofolate => Folinic acid. Folinic acid <=> 5,10-Methenyltetrahydrofolate + H2O (R02300, EC 2.1.2.10). Catalysed by glycine cleavage system T protein (aminomethyltransferase): TH63_12740.
  5,10-Methenyltetrahydrofolate => Tetrahydrofolate. 5'-Phosphoribosylglycinamide + 5,10-Methenyltetrahydrofolate + H2O <=> 5'-Phosphoribosyl-N-formylglycinamide + Tetrahydrofolate (R04326, EC 2.1.2.2). Catalysed by phosphoribosylglycinamide formyltransferase 1: TH63_14170.
  10-Formyltetrahydrofolate <=> Tetrahydrofolate. 10-Formyltetrahydrofolate + 5'-Phosphoribosylglycinamide <=> Tetrahydrofolate + 5'-Phosphoribosyl-N-formylglycinamide (R04325, EC 2.1.2.2). Catalysed by phosphoribosylglycinamide formyltransferase 1: TH63_14170.
  10-Formyltetrahydrofolate <=> Tetrahydrofolate. 10-Formyltetrahydrofolate + 1-(5'-Phosphoribosyl)-5-amino-4-imidazolecarboxamide <=> Tetrahydrofolate + 1-(5'-Phosphoribosyl)-5-formamido-4-imidazolecarboxamide (R04560, EC 2.1.2.3). Catalysed by phosphoribosylaminoimidazolecarboxamide formyltransferase / IMP cyclohydrolase: TH63_14165.
  Folate => Tetrahydrofolate. Tetrahydrofolate + 2 NAD+ <=> Folate + 2 NADH + 2 H+ (R00937, EC 1.5.1.3). Catalysed by dihydrofolate reductase: TH63_03505.
  Folate => Tetrahydrofolate. Tetrahydrofolate + 2 NADP+ <=> Folate + 2 NADPH + 2 H+ (R00940, EC 1.5.1.3). Catalysed by dihydrofolate reductase: TH63_03505.
  Folate <=> Dihydrofolate. Dihydrofolate + NAD+ <=> Folate + NADH + H+ (R02235, EC 1.5.1.3). Catalysed by dihydrofolate reductase: TH63_03505.
  Folate <=> Dihydrofolate. Dihydrofolate + NADP+ <=> Folate + NADPH + H+ (R02236, EC 1.5.1.3). Catalysed by dihydrofolate reductase: TH63_03505.

[Other genes on the map]
  TH63_19040: glycine dehydrogenase [K00281; EC 1.4.4.2]
  TH63_03370: hypothetical protein [K00382; EC 1.8.1.4]
  TH63_19225: dihydrolipoamide dehydrogenase [K00382; EC 1.8.1.4]
  TH63_00070: glycine cleavage system protein H [K02437]

[Modules complete in this genome]
  Cysteine biosynthesis, homocysteine + serine => cysteine (M00338)
  Glycine cleavage system (M00621)
